Cysteine and methionine metabolism - Annamia dubia NIES-4383
KEGG pathway adq00270
Organism: Annamia dubia NIES-4383
Projected from a reference pathway through KEGG orthologs, so not all of it need apply to this organism.
Only part of this genome's gene assignments is listed here.
Class: Metabolism > Amino acid metabolism

[Reactions]
- L-Methionine => S-Adenosyl-L-methionine. Orthophosphate + Diphosphate + S-Adenosyl-L-methionine <=> ATP + L-Methionine + H2O (R00177, EC 2.5.1.6). Catalysed by S-adenosylmethionine synthetase: metK (Anndu_02510).
- 3-Phosphonooxypyruvate <=> 3-Phospho-D-glycerate. 3-Phospho-D-glycerate + NAD+ <=> 3-Phosphonooxypyruvate + NADH + H+ (R01513, EC 1.1.1.95). Catalysed by D-3-phosphoglycerate dehydrogenase / 2-oxoglutarate reductase: serA (Anndu_21780).
